Organism: Oceanobacillus zhaokaii. Proteins placed by automatic annotation (unreviewed entries).

Sub-pathway: 4-methyl-5-(2-phosphoethyl)-thiazole from 5-(2-hydroxyethyl)-4-methylthiazole
Step 1 of 1: hydroxyethylthiazole kinase (EC 2.7.1.50). Genes: thiM (CUC15_02430, A0A345PD23)
  5-(2-hydroxyethyl)-4-methylthiazole + ATP = 4-methyl-5-(2-phosphooxyethyl)-thiazole + ADP + H(+) [RHEA:24212]

Sub-pathway: thiamine phosphate from 4-amino-2-methyl-5-diphosphomethylpyrimidine and 4-methyl-5-(2-phosphoethyl)-thiazole
Step 1 of 1: thiamine phosphate synthase (EC 2.5.1.3). Genes: thiE (CUC15_02425, A0A345PD22)
  4-methyl-5-(2-phosphooxyethyl)-thiazole + 4-amino-2-methyl-5-(diphosphooxymethyl)pyrimidine + H(+) = thiamine phosphate + diphosphate [RHEA:22328]
  2-(2-carboxy-4-methylthiazol-5-yl)ethyl phosphate + 4-amino-2-methyl-5-(diphosphooxymethyl)pyrimidine + 2 H(+) = thiamine phosphate + CO2 + diphosphate [RHEA:47848]
  2-[(2R,5Z)-2-carboxy-4-methylthiazol-5(2H)-ylidene]ethyl phosphate + 4-amino-2-methyl-5-(diphosphooxymethyl)pyrimidine + 2 H(+) = thiamine phosphate + CO2 + diphosphate [RHEA:47844]

Not placed at a step:
Member: tRNA uracil 4-sulfurtransferase (EC 2.8.1.4). Genes: thiI (CUC15_12605, A0A345PI83)
  [ThiI sulfur-carrier protein]-S-sulfanyl-L-cysteine + a uridine in tRNA + 2 reduced [2Fe-2S]-[ferredoxin] + ATP + H(+) = [ThiI sulfur-carrier protein]-L-cysteine + a 4-thiouridine in tRNA + 2 oxidized [2Fe-2S]-[ferredoxin] + AMP + diphosphate [RHEA:24176]
  [ThiS sulfur-carrier protein]-C-terminal Gly-Gly-AMP + S-sulfanyl-L-cysteinyl-[cysteine desulfurase] + AH2 = [ThiS sulfur-carrier protein]-C-terminal-Gly-aminoethanethioate + L-cysteinyl-[cysteine desulfurase] + A + AMP + 2 H(+) [RHEA:43340]
Member: aminopyrimidine aminohydrolase (EC 3.5.99.2). Genes: tenA (CUC15_00840, A0A345PC98), tenA (CUC15_02440, A0A345PD25)
  4-amino-5-aminomethyl-2-methylpyrimidine + H2O = 4-amino-5-hydroxymethyl-2-methylpyrimidine + NH4(+) [RHEA:31799]
  thiamine + H2O = 5-(2-hydroxyethyl)-4-methylthiazole + 4-amino-5-hydroxymethyl-2-methylpyrimidine + H(+) [RHEA:17509]

Pathway: thiamine diphosphate biosynthesis (cofactor biosynthesis) in Oceanobacillus zhaokaii.
